Pyridoxine 5'-phosphate biosynthesis in Actinomyces ruminicola

Class: Cofactor biosynthesis. Proteins placed by automatic annotation (unreviewed entries).

Sub-pathway: pyridoxine 5'-phosphate from D-erythrose 4-phosphate
Step 3 of 5: phosphoserine transaminase (EC 2.6.1.52). Genes: serC (SAMN05216355_10283, A0A1H0AR95)
  O-phospho-L-serine + 2-oxoglutarate = 3-phosphooxypyruvate + L-glutamate [RHEA:14329]
  4-(phosphooxy)-L-threonine + 2-oxoglutarate = (R)-3-hydroxy-2-oxo-4-phosphooxybutanoate + L-glutamate [RHEA:16573]
